# Cellular respiration > glycolysis > cytosolic glycolysis > pyruvate kinase

Organism: Vaccinium macrocarpon
Source: MapMan bin assignment (PLAZA 5.0)

Genes assigned to this bin (4):
vmacro04276 vmacro07363 vmacro09155 vmacro12190

Identifier: 2.1.1.8
Parent bin: Cellular respiration > glycolysis > cytosolic glycolysis
